Non-phosphorylated Entner-Doudoroff pathway in Moorena producens PAL-8-15-08-1

Genome GCF_001767235.1 (Cyanobacteriota); 5 of 11 orthologous groups present.

- Gdh, Glucose 1-dehydrogenase (COG1063; EC 1.1.1.47): BJP34_RS01850 (WP_070390865.1, 325 aa), BJP34_RS01860 (WP_229424204.1, 349 aa), BJP34_RS10130 (WP_070392242.1, 320 aa)
  (1) D-glucose + NADP(+) = D-glucono-1,5-lactone + NADPH + H(+). (2) D-glucose + NAD(+) = D-glucono-1,5-lactone + NADH + H(+)
- Gld, Glucose 1-dehydrogenase (COG2303; EC 1.1.5.9): BJP34_RS04425 (WP_070391305.1, 507 aa), BJP34_RS07345 (WP_070391782.1, 494 aa), BJP34_RS16155 (WP_070393223.1, 532 aa), BJP34_RS17930 (WP_070393517.1, 565 aa), BJP34_RS20620 (WP_229423948.1, 610 aa), BJP34_RS27915 (WP_070395158.1, 503 aa)
  a quinone + D-glucose = D-glucono-1,5-lactone + a quinol
- Gnl, Gluconolactonase (COG3386; EC 3.1.1.17): BJP34_RS24160 (WP_070394543.1, 730 aa), BJP34_RS48690 (WP_083305585.1, 676 aa)
  D-glucono-1,5-lactone + H2O = D-gluconate + H(+)
- GntF, Gluconate kinase (COG1070; EC 2.7.1.12): BJP34_RS15865 (WP_070393173.1, 430 aa)
  D-gluconate + ATP = 6-phospho-D-gluconate + ADP + H(+)
- Gad, Gluconate dehydratase (COG4948; EC 4.2.1.39): BJP34_RS18130 (WP_070393555.1, 310 aa), BJP34_RS18440 (WP_070393605.1, 371 aa)
  D-gluconate = 2-dehydro-3-deoxy-D-gluconate + H2O
Not found in this genome: GntK (COG3265), CutA (COG1529), CutB (COG1319), CutC (COG2080), GckA (COG2379), GarK (COG1929)
